Pathway: Protein export - Bacillus smithii
KEGG pathway bsm03060
Organism: Bacillus smithii (Prokaryotes > Bacteria > Bacilli > Bacillus)
Derived from the reference map by orthology, which does not show that the pathway is active here.
Class: Genetic Information Processing > Folding, sorting and degradation

The protein export is the active transport of proteins from the cytoplasm to the exterior of the cell, or to the periplasmic compartment in Gram-negative bacteria. The sec dependent pathway is the general protein export system that transports newly synthesized proteins into or across the cell membrane. The translocation channel is formed from a conserved trimeric membrane protein complex, called the Sec61/SecY complex. The twin-arginine translocation (Tat) pathway is another protein transport system that transports folded proteins in bacteria, archaea, and chloroplasts. Many Tat systems comprise three functionally different membrane proteins, TatA, TatB, and TatC, but TatA and TatE seem to have overlapping functions, with TatA having by far the more important role.

Genes:
* BSM4216_0161: Preprotein translocase secY subunit TC3.A.5.1.1 [K03076]
* BSM4216_0124: Preprotein translocase subunit SecE TC 3.A.5.1.1 [K03073]
* BSM4216_0591: Preprotein translocase subunit SecG TC 3.A.5.1.1 [K03075]
* BSM4216_2704: Protein-export membrane protein SecD TC 3.A.5.1.1 Protein-export membrane protein SecF [K12257]
* BSM4216_2709: Preprotein translocase subunit YajC TC 3.A.5.1.1 [K03210]
* BSM4216_2073: Inner membrane protein translocase component YidCOxaA protein [K03217]
* BSM4216_0470: Protein export cytoplasm protein SecA ATPase RNA helicase TC 3.A.5.1.1 [K03070; EC 7.4.2.8]
* BSM4216_0506: Protein export cytoplasm protein SecA ATPase RNA helicase TC 3.A.5.1.1 [K03070; EC 7.4.2.8]
* BSM4216_1552: Signal recognition particlesubunit Ffh SRP54 TC 3.A.5.1.1 [K03106; EC 3.6.5.4]
* BSM4216_1549: Signal recognition particle receptor protein FtsY [K03110]
* BSM4216_0953: Twin-arginine translocation protein TatA [K03116]
* BSM4216_3481: Twin-arginine translocation protein TatAd [K03116]
* BSM4216_3480: Twin-arginine translocation protein TatC [K03118]
* BSM4216_1560: Signal peptidase I [K03100; EC 3.4.21.89]
* BSM4216_3170: Signal peptidase I [K03100; EC 3.4.21.89]
* BSM4216_1506: Lipoprotein signal peptidase [K03101; EC 3.4.23.36]
